OGLUM07G06400 targets (part 3 of 7)
Oryza glumaepatula, PlantRegMap

Method: promoter scan with the factor's binding motif, no further support

Genes with the motif in their promoter, continued:
OGLUM04G11580, OGLUM08G23190, OGLUM03G41140, OGLUM06G20820, OGLUM01G37060, OGLUM06G14820, OGLUM01G32980, OGLUM02G04510, OGLUM05G02240, OGLUM07G02270, OGLUM03G12970, OGLUM02G11350, OGLUM07G07570, OGLUM05G21110, OGLUM06G25070, OGLUM10G09030, OGLUM01G04360, OGLUM04G23460, OGLUM03G18030, OGLUM01G29730, OGLUM07G22200, OGLUM06G25820, OGLUM08G17560, OGLUM11G07800, OGLUM01G06610,
OGLUM10G12780, OGLUM06G08510, OGLUM04G15010, OGLUM08G09530, OGLUM04G11270, EPlOGLuG00000002972, OGLUM09G07010, OGLUM07G22230, OGLUM01G04760, OGLUM02G20190, OGLUM06G04970, EPlOGLuG00000002314, OGLUM10G08440, OGLUM06G01000, OGLUM03G28720, OGLUM02G03040, OGLUM03G13460, OGLUM10G02860, OGLUM07G10350, OGLUM01G18170, OGLUM10G07050, OGLUM11G09710, OGLUM04G25170, OGLUM09G10010, OGLUM12G13250,
OGLUM02G19900, EPlOGLuG00000003108, OGLUM04G11370, OGLUM11G03550, OGLUM01G27990, OGLUM11G17460, OGLUM08G20950, OGLUM07G13760, OGLUM05G24150, OGLUM12G20040, OGLUM09G02200, OGLUM03G12300, OGLUM10G08140, OGLUM07G20910, OGLUM12G19200, OGLUM02G22740, OGLUM12G19410, OGLUM02G05930, OGLUM07G01260, EPlOGLuG00000002468, OGLUM04G00900, OGLUM04G26870, OGLUM05G23010, OGLUM07G06700, OGLUM07G24220,
OGLUM08G22930, OGLUM01G03040, OGLUM01G16790, OGLUM01G10350, OGLUM07G14240, OGLUM06G22040, EPlOGLuG00000000609, OGLUM05G08710, OGLUM03G00620, EPlOGLuG00000000240, OGLUM03G32850, OGLUM03G15390, OGLUM01G12070, OGLUM04G10220, OGLUM01G05340, OGLUM06G02130, OGLUM11G16810, OGLUM03G13590, OGLUM03G24050, OGLUM01G45640, OGLUM04G24930, OGLUM04G20810, OGLUM12G08900, OGLUM08G03950, OGLUM01G20780,
OGLUM01G29940, OGLUM06G02930, OGLUM05G27460, OGLUM10G13320, OGLUM01G05020, OGLUM11G20720, OGLUM07G12530, OGLUM03G27670, OGLUM01G45050, OGLUM08G01330, OGLUM02G26560, OGLUM01G24300, OGLUM11G12760, OGLUM06G28840, OGLUM10G13640, OGLUM01G18250, OGLUM02G13320, OGLUM07G07310, OGLUM01G15840, OGLUM08G08410, OGLUM02G29500, OGLUM05G09500, OGLUM11G11740, OGLUM08G18080, OGLUM09G20420,
OGLUM01G08500, OGLUM06G20490, OGLUM12G14740, OGLUM06G21500, OGLUM03G27630, OGLUM10G14620, OGLUM04G15470, OGLUM02G05560, OGLUM08G18100, OGLUM09G13530, OGLUM05G05420, EPlOGLuG00000003299, OGLUM04G11480, OGLUM04G26610, OGLUM11G08240, OGLUM01G14060, OGLUM08G24660, OGLUM03G02730, OGLUM01G18070, OGLUM05G27300, OGLUM06G23940, OGLUM01G47930, OGLUM06G19810, OGLUM04G29560, OGLUM04G13110,
OGLUM04G05090, OGLUM07G03350, OGLUM05G19570, OGLUM02G13460, OGLUM07G06530, OGLUM02G05000, OGLUM09G07470, OGLUM11G15830, OGLUM06G22930, OGLUM03G13140, OGLUM06G06680, OGLUM05G04600, OGLUM09G13340, OGLUM01G50150, OGLUM09G05120, OGLUM02G18600, OGLUM11G08810, OGLUM02G08320, OGLUM07G03630, EPlOGLuG00000002929, OGLUM03G11140, OGLUM03G20840, OGLUM04G24450, OGLUM02G24380, OGLUM02G20550,
OGLUM03G06470, OGLUM04G13820, OGLUM07G02580, OGLUM01G23280, OGLUM08G20350, OGLUM06G02480, OGLUM05G06560, OGLUM08G00710, OGLUM01G35470, OGLUM03G35500, OGLUM03G32760, OGLUM11G03730, OGLUM01G10150, OGLUM03G27970, OGLUM10G16970, OGLUM01G34360, OGLUM09G18490, OGLUM02G07680, OGLUM08G21370, OGLUM09G16500, OGLUM01G27250, OGLUM02G29600, OGLUM10G09610, OGLUM12G17880, OGLUM07G16270,
OGLUM04G07930, OGLUM09G03070, OGLUM05G14290, EPlOGLuG00000002652, OGLUM09G04250, OGLUM03G38340, OGLUM01G45210, OGLUM04G23060, OGLUM03G19470, EPlOGLuG00000000842, OGLUM12G03880, OGLUM06G01520, OGLUM11G05650, OGLUM06G10860, EPlOGLuG00000002535, OGLUM01G06250, OGLUM07G15220, OGLUM02G16490, OGLUM04G29500, OGLUM02G30400, OGLUM02G10680, OGLUM12G04930, OGLUM06G02640, OGLUM05G06740, OGLUM06G20300,
OGLUM05G27840, OGLUM08G02210, OGLUM08G03330, OGLUM05G07270, OGLUM07G12040, OGLUM03G26030, OGLUM05G07740, OGLUM12G06530, OGLUM08G14350, OGLUM03G06700, OGLUM07G14280, OGLUM04G29760, OGLUM05G00860, OGLUM12G06670, OGLUM10G09450, OGLUM06G26630, OGLUM04G26520, OGLUM03G30080, OGLUM05G00590, OGLUM02G31710, EPlOGLuG00000000064, OGLUM02G23360, OGLUM04G23090, OGLUM07G15600, OGLUM01G41560,
OGLUM05G08930, OGLUM07G25670, OGLUM03G21370, OGLUM01G36190, OGLUM02G32700, OGLUM06G12790, EPlOGLuG00000000767, OGLUM06G23250, OGLUM02G16690, OGLUM06G23720, OGLUM06G00220, OGLUM01G28080, OGLUM11G01600, OGLUM01G34390, OGLUM09G11120, OGLUM01G12440, OGLUM06G05430, OGLUM03G23880, OGLUM08G12000, OGLUM04G05980, OGLUM04G16090, OGLUM04G06580, OGLUM12G21340, OGLUM09G20650, OGLUM01G31260,
OGLUM07G23010, OGLUM07G19060, OGLUM11G20250, OGLUM06G08330, OGLUM10G05440, OGLUM06G09120, OGLUM08G00790, OGLUM06G29200, OGLUM03G31450, OGLUM01G20280, OGLUM08G01210, OGLUM11G14860, OGLUM05G01110, OGLUM02G04860, OGLUM04G30610, OGLUM12G03240, OGLUM11G15630, OGLUM02G06650, OGLUM01G40400, OGLUM04G09380, OGLUM01G24240, OGLUM03G21980, OGLUM09G12970, OGLUM10G15600, OGLUM03G09070,
OGLUM01G04170, OGLUM03G10940, OGLUM05G10870, OGLUM01G45090, OGLUM04G14040, OGLUM05G25280, OGLUM12G00030, OGLUM05G21390, OGLUM01G06020, OGLUM12G15110, OGLUM06G07170, OGLUM07G04550, OGLUM11G17660, OGLUM01G20470, OGLUM10G13740, OGLUM04G00520, OGLUM04G00280, OGLUM11G09920, OGLUM09G08540, OGLUM03G24000, OGLUM05G09870, OGLUM03G32980, OGLUM10G01930, OGLUM09G15600, OGLUM03G05130,
OGLUM02G20760, OGLUM10G12300, OGLUM03G26720, OGLUM08G14700, OGLUM08G15350, OGLUM07G07630, OGLUM11G16330, OGLUM10G14590, OGLUM05G06760, OGLUM03G41300, OGLUM03G39190, OGLUM06G16210, OGLUM11G22590, OGLUM01G37730, OGLUM11G19570, OGLUM09G06780, OGLUM03G18460, OGLUM07G03540, OGLUM06G08460, OGLUM04G12540, OGLUM01G09300, OGLUM08G25410, OGLUM01G47290, OGLUM02G33400, OGLUM06G25730,
OGLUM01G35990, OGLUM07G01640, OGLUM05G05830, OGLUM12G16460, OGLUM06G03800, OGLUM04G14670, OGLUM02G39040, OGLUM11G17070, OGLUM05G03080, OGLUM02G08880, OGLUM11G14960, OGLUM05G19760, OGLUM11G14500, EPlOGLuG00000003469, OGLUM03G31120, OGLUM05G17730, OGLUM05G14260, OGLUM07G22740, OGLUM07G14670, OGLUM05G18390, OGLUM07G22890, OGLUM07G08920, OGLUM05G28450, OGLUM02G11910, OGLUM03G18480,
OGLUM08G14010, OGLUM04G27520, OGLUM08G13020, OGLUM03G13540, OGLUM06G05230, OGLUM05G18050, OGLUM04G09540, OGLUM10G02060, OGLUM02G00230, OGLUM10G14730, OGLUM10G09820, OGLUM05G01220, OGLUM03G19190, OGLUM04G11080, OGLUM08G21290, OGLUM01G03450, OGLUM01G44480, OGLUM10G00190, OGLUM03G03800, OGLUM08G23760, OGLUM03G26790, OGLUM05G24560, OGLUM11G22680, OGLUM05G05510, OGLUM06G12370,
OGLUM03G08530, OGLUM02G24090, OGLUM12G21190, OGLUM08G11090, OGLUM04G18300, OGLUM02G37710, OGLUM04G29440, OGLUM01G28890, OGLUM01G31130, OGLUM05G07120, OGLUM02G04740, OGLUM02G26670, OGLUM03G30300, OGLUM04G20930, OGLUM05G21770, OGLUM06G24080, OGLUM11G05210, OGLUM06G04820, OGLUM10G16010, OGLUM12G11990, OGLUM03G07950, OGLUM11G11990, OGLUM05G01370, OGLUM03G10330, OGLUM04G08440,
OGLUM12G18740, OGLUM02G36240, OGLUM05G24770, OGLUM05G01570, OGLUM11G06500, OGLUM05G14520, OGLUM05G16690, EPlOGLuG00000003548, OGLUM11G18050, OGLUM06G29530, OGLUM03G15930, OGLUM01G11890, OGLUM10G01690, OGLUM03G02790, OGLUM02G15320, OGLUM07G04200, OGLUM04G04960, OGLUM04G24780, OGLUM01G10560, OGLUM02G17240, OGLUM07G07640, OGLUM06G01380, OGLUM04G12470, OGLUM07G11940, OGLUM03G34330,
OGLUM12G07560, OGLUM03G26430, OGLUM01G14320, OGLUM12G07890, OGLUM05G14320, OGLUM02G24330, OGLUM03G21220, OGLUM02G22980, OGLUM01G49360, OGLUM02G39580, OGLUM02G36760, OGLUM01G05380, OGLUM02G00060, OGLUM03G35480, OGLUM02G36740, OGLUM11G21600, OGLUM01G29240, OGLUM10G15800, OGLUM06G16130, OGLUM08G02420, OGLUM05G28580, OGLUM09G13610, OGLUM07G14660, OGLUM01G31240, OGLUM05G22120,
OGLUM06G16480, OGLUM11G03300, OGLUM03G05890, OGLUM11G03870, OGLUM04G27620, OGLUM11G12860, OGLUM02G11470, OGLUM12G20280, OGLUM02G38230, OGLUM12G17070, OGLUM03G27790, OGLUM04G02850, OGLUM01G20700, OGLUM04G10130, OGLUM05G09210, OGLUM12G08490, EPlOGLuG00000002156, OGLUM05G06720, OGLUM01G13290, OGLUM06G08920, OGLUM05G08230, OGLUM08G21560, OGLUM02G26550, OGLUM03G09130, OGLUM03G32280,
OGLUM09G07810, OGLUM06G28470, OGLUM01G27680, OGLUM05G22400, OGLUM09G01140, OGLUM06G13930, OGLUM07G04360, OGLUM08G04920, OGLUM05G25830, OGLUM01G33870, OGLUM03G26220, OGLUM03G15110, OGLUM09G11590, OGLUM04G20020, OGLUM01G21520, OGLUM01G46450, OGLUM08G07270, OGLUM04G28750, OGLUM06G26660, OGLUM11G06170, OGLUM10G02290, OGLUM09G01850, OGLUM02G15620, OGLUM05G18090, OGLUM11G21740,
OGLUM05G12940, OGLUM05G14170, OGLUM05G25120, OGLUM04G28380, OGLUM02G32370, OGLUM12G20000, OGLUM07G03690, OGLUM11G16790, OGLUM03G39240, OGLUM02G06840, OGLUM01G13320, OGLUM12G20520, OGLUM01G36110, OGLUM02G11180, EPlOGLuG00000002878, OGLUM10G14520, OGLUM12G15860, OGLUM04G20970, OGLUM12G13700, OGLUM03G11470, OGLUM01G21630, OGLUM02G30440, OGLUM01G07820, OGLUM01G47900, OGLUM09G20730,
OGLUM06G08560, OGLUM02G28740, OGLUM11G17690, OGLUM04G15340, OGLUM02G07410, OGLUM07G06540, OGLUM07G07210, OGLUM11G17980, OGLUM03G36150, OGLUM01G33060, OGLUM02G21660, OGLUM01G22350, OGLUM03G11360, OGLUM06G12070, OGLUM03G35320, OGLUM05G04940, OGLUM04G08660, OGLUM03G00700, OGLUM12G06620, OGLUM02G32620, OGLUM07G14130, OGLUM02G31220, OGLUM02G26460, OGLUM11G02350, OGLUM08G18390,
OGLUM11G09280, OGLUM01G48750, OGLUM02G10300, OGLUM01G22760, OGLUM03G29250, OGLUM05G03580, OGLUM04G26510, OGLUM05G17310, OGLUM02G09060, OGLUM07G02420, OGLUM03G17640, OGLUM04G14110, OGLUM01G29140, OGLUM10G00620, OGLUM03G30160, OGLUM07G10320, OGLUM01G31860, OGLUM03G01540, OGLUM08G24190, OGLUM04G19260, OGLUM08G08870, OGLUM06G03670, OGLUM10G15430, OGLUM06G28420, OGLUM11G03050,
OGLUM07G16340, OGLUM07G27110, OGLUM02G21220, OGLUM11G08320, OGLUM12G09240, OGLUM10G04840, OGLUM04G01760, OGLUM06G06250, OGLUM01G32930, OGLUM01G12630, OGLUM03G01130, OGLUM06G10610, OGLUM07G22810, OGLUM11G16570, OGLUM01G05750, OGLUM07G21180, OGLUM11G03220, OGLUM01G33830, OGLUM05G07170, OGLUM05G22380, OGLUM02G09710, OGLUM03G25340, OGLUM08G22900, OGLUM03G39530, OGLUM08G20920,
OGLUM03G08760, OGLUM06G09270, OGLUM01G36590, OGLUM09G19750, OGLUM01G48010, OGLUM01G44770, OGLUM08G03390, OGLUM10G10450, OGLUM03G24110, OGLUM04G27480, OGLUM01G00290, OGLUM01G29820, OGLUM02G35690, OGLUM07G20120, OGLUM07G08300, OGLUM01G37250, OGLUM09G06540, OGLUM06G00870, OGLUM02G03500, OGLUM10G18620, OGLUM09G00050, OGLUM10G10120, OGLUM05G12920, OGLUM04G15530, OGLUM03G12890,
OGLUM08G04620, OGLUM08G09600, OGLUM02G02410, OGLUM02G16800, OGLUM09G15850, OGLUM02G09770, OGLUM03G38710, OGLUM08G02410, OGLUM03G24680, OGLUM08G19250, OGLUM01G39790, OGLUM08G12490, OGLUM01G06440, OGLUM09G12630, OGLUM06G02420, OGLUM10G00940, OGLUM06G28180, OGLUM07G04630, OGLUM07G14370, OGLUM02G15220, OGLUM11G10740, OGLUM04G13940, EPlOGLuG00000000531, OGLUM02G29090, OGLUM03G15090,
OGLUM11G05900, OGLUM11G03330, OGLUM11G22790, OGLUM08G16790, OGLUM03G35390, OGLUM02G18230, OGLUM01G10490, OGLUM07G15920, OGLUM01G48390, OGLUM01G38750, OGLUM09G09440, OGLUM05G16130, OGLUM11G18270, OGLUM08G04290, OGLUM03G09970, OGLUM03G27400, OGLUM06G13730, OGLUM01G40430, OGLUM01G04920, OGLUM10G04810, OGLUM01G26180, OGLUM08G17440, OGLUM01G42430, OGLUM12G15800, OGLUM06G17270,
OGLUM12G04010, OGLUM10G03120, OGLUM05G05190, OGLUM10G00010, OGLUM01G21880, OGLUM05G06090, OGLUM10G01090, OGLUM06G17490, OGLUM01G02420, OGLUM05G26310, OGLUM11G01900, OGLUM06G05280, OGLUM10G16730, OGLUM02G35970, OGLUM07G02170, OGLUM01G09420, OGLUM06G25520, OGLUM02G32340, OGLUM02G38100, OGLUM12G05650, OGLUM03G15230, OGLUM08G11100, OGLUM08G15170, OGLUM01G46290, OGLUM07G27340,
OGLUM03G14530, OGLUM06G11390, OGLUM05G02350, OGLUM05G02320, OGLUM02G18950, OGLUM06G00960, OGLUM02G30170, OGLUM06G23850, OGLUM11G05680, OGLUM08G13010, OGLUM08G21020, OGLUM03G12900, OGLUM11G05280, OGLUM02G06310, OGLUM02G30650, OGLUM02G38270, OGLUM11G08930, OGLUM12G08430, OGLUM07G23610, OGLUM06G14990, OGLUM01G10550, OGLUM06G05040, OGLUM01G30320, OGLUM01G34490, OGLUM04G17220,
OGLUM08G01000, OGLUM01G12910, OGLUM03G25290, OGLUM06G25130, OGLUM06G05780, OGLUM04G26920, OGLUM01G21570, OGLUM12G04190, OGLUM09G13540, OGLUM07G02980, OGLUM09G14690, OGLUM03G03160, OGLUM05G04020, OGLUM04G25970, OGLUM10G18090, OGLUM02G00840, OGLUM04G12030, OGLUM01G11440, OGLUM07G13340, OGLUM05G28720, OGLUM09G16190, OGLUM05G10560, OGLUM09G14650, OGLUM01G30280, OGLUM04G01670,
OGLUM03G17410, OGLUM04G21550, OGLUM05G27060, OGLUM01G01750, OGLUM09G17290, OGLUM07G22160, OGLUM12G01940, OGLUM01G44640, OGLUM06G24620, OGLUM05G21510, OGLUM08G02540, OGLUM06G27610, OGLUM04G00680, OGLUM03G32740, OGLUM08G22260, OGLUM07G16660, OGLUM08G23970, OGLUM07G07980, OGLUM11G19350, OGLUM02G08060, OGLUM05G28780, OGLUM03G09350, OGLUM04G30900, OGLUM11G20420, OGLUM02G08140,
OGLUM07G15100, OGLUM02G14370, OGLUM01G33860, OGLUM12G00850, OGLUM08G09940, OGLUM10G00690, OGLUM11G07890, OGLUM02G08750, OGLUM10G15230, OGLUM05G01530, OGLUM05G14730, OGLUM05G26940, OGLUM11G04640, OGLUM12G14060, OGLUM12G14670, OGLUM09G11850, OGLUM11G02080, OGLUM05G27680, OGLUM02G33370, OGLUM07G13050, OGLUM02G37900, OGLUM12G19240, OGLUM03G03590, OGLUM01G38970, OGLUM09G12930,
OGLUM01G28880, OGLUM05G05580, OGLUM03G32720, OGLUM09G18290, OGLUM02G32810, OGLUM01G43960, OGLUM08G09650, OGLUM02G22130, OGLUM02G30610, OGLUM11G13190, OGLUM12G00290, OGLUM02G31020, OGLUM07G13820, OGLUM05G26330, OGLUM03G32900, OGLUM04G02620, OGLUM01G26390, OGLUM08G07380, OGLUM03G39210, OGLUM01G45460, OGLUM02G33490, OGLUM07G02740, OGLUM11G20650, OGLUM12G03600, OGLUM11G02590,
OGLUM03G35440, OGLUM07G08330, EPlOGLuG00000001464, OGLUM07G21190, OGLUM06G18730, OGLUM03G17010, OGLUM03G01990, OGLUM04G16970, OGLUM02G20560, OGLUM09G08700, OGLUM11G20130, OGLUM01G30490, OGLUM01G15360, OGLUM08G18510, OGLUM03G41450, OGLUM08G08470, OGLUM09G20800, OGLUM09G01170, OGLUM08G12220, OGLUM02G23390, OGLUM03G34290, OGLUM12G05700, OGLUM04G28970, OGLUM03G13230, OGLUM03G08030,
OGLUM01G21440, OGLUM11G22190, OGLUM02G27680, OGLUM04G11800, OGLUM07G16800, OGLUM06G18090, OGLUM02G15810, OGLUM05G08880, OGLUM11G18900, OGLUM07G05770, OGLUM05G03050, OGLUM03G21270, OGLUM04G01190, OGLUM01G49940, OGLUM01G42420, OGLUM07G08070, OGLUM07G06380, OGLUM07G01200, OGLUM01G45380, OGLUM03G41640, OGLUM07G15990, OGLUM10G05740, OGLUM11G15340, OGLUM11G15430, OGLUM12G17380,
OGLUM12G08860, OGLUM11G00640, OGLUM01G12750, OGLUM03G12000, OGLUM09G04550, OGLUM01G40290, OGLUM01G44450, OGLUM01G06830, OGLUM06G20170, OGLUM04G22590, OGLUM11G02950, OGLUM06G22030, OGLUM05G01780, OGLUM03G40680, OGLUM06G03400, OGLUM03G19220, OGLUM08G16960, OGLUM02G03210, OGLUM10G05080, OGLUM02G20320, OGLUM06G00360, OGLUM01G10000, OGLUM02G21350, OGLUM03G21570, OGLUM07G03000,
OGLUM07G13530, OGLUM09G15920, OGLUM12G12690, OGLUM06G11750, OGLUM07G04830, OGLUM08G05760, OGLUM05G05770, OGLUM06G06320, OGLUM04G29300, OGLUM03G26450, OGLUM09G16030, OGLUM05G14000, OGLUM07G01000, OGLUM12G10480, OGLUM01G50250, OGLUM05G13600, OGLUM01G02960, OGLUM04G28290, OGLUM03G00360, OGLUM03G20590, OGLUM06G11130, OGLUM11G19460, OGLUM05G02990, OGLUM01G16010, OGLUM10G00540,
OGLUM04G28260, OGLUM08G02310, OGLUM04G05230, OGLUM04G15000, OGLUM11G12350, OGLUM06G01570, OGLUM05G08530, OGLUM01G08640, OGLUM04G11940, OGLUM03G24020, OGLUM03G10180, OGLUM12G10820, OGLUM03G36180, OGLUM12G13470, OGLUM01G40960, OGLUM02G04460, OGLUM07G00420, OGLUM09G08790, OGLUM01G17200, OGLUM06G20010, OGLUM01G20480, OGLUM07G21820, OGLUM03G28310, OGLUM04G22980, OGLUM09G10040,
OGLUM01G19170, OGLUM07G18390, OGLUM12G17340, OGLUM09G13110, OGLUM05G02700, OGLUM03G26890, OGLUM02G27840, OGLUM10G07350, OGLUM02G07870, OGLUM11G00790, OGLUM08G24090, OGLUM06G18540, OGLUM02G24710, OGLUM03G00740, OGLUM01G04000, OGLUM11G16470, OGLUM01G27130, EPlOGLuG00000001193, OGLUM03G14340, OGLUM01G41970, OGLUM01G40010, OGLUM11G21570, OGLUM01G36860, OGLUM04G26990, OGLUM02G10720,
OGLUM10G18100, OGLUM01G39150, OGLUM02G17910, OGLUM11G01400, OGLUM01G03270, OGLUM05G09200, OGLUM10G15640, OGLUM01G43870, OGLUM04G29580, OGLUM07G09090, OGLUM11G18280, OGLUM07G00120, OGLUM03G39610, OGLUM06G07240, OGLUM02G12780, OGLUM04G16720, OGLUM01G34280, OGLUM12G10590, OGLUM10G01150, OGLUM06G17300, OGLUM03G10780, OGLUM01G12730, OGLUM01G46130, OGLUM08G16470, OGLUM04G01690,
OGLUM02G20900, OGLUM03G18160, OGLUM08G24560, OGLUM04G12700, OGLUM03G21490, OGLUM04G10210, OGLUM05G03710, OGLUM01G21340, OGLUM11G05570, OGLUM02G25090, OGLUM12G12880, OGLUM04G29660, OGLUM05G22580, OGLUM11G02920, OGLUM05G13870, OGLUM01G49170, OGLUM11G08110, OGLUM02G03160, OGLUM01G32160, OGLUM05G03250, OGLUM01G24880, OGLUM08G03170, OGLUM08G03670, OGLUM01G46350, OGLUM08G02670,
OGLUM02G35030, OGLUM11G14570, OGLUM09G17860, OGLUM06G08240, OGLUM11G22360, OGLUM12G06010, OGLUM02G09890, OGLUM08G11570, OGLUM02G06440, OGLUM08G11940, OGLUM11G08790, OGLUM10G18910, OGLUM05G05680, OGLUM01G15100, OGLUM08G08900, OGLUM11G09420, OGLUM07G26900, OGLUM02G22240, OGLUM01G41580, OGLUM03G38300, OGLUM02G30310, OGLUM08G16170, OGLUM05G06220, OGLUM12G02510, OGLUM01G28780,
OGLUM02G06280, OGLUM01G21700, OGLUM05G05690, OGLUM03G31620, OGLUM06G09420, OGLUM02G07670, OGLUM11G15640, OGLUM01G35420, OGLUM03G34680, OGLUM03G05360, OGLUM10G18870, OGLUM05G22980, OGLUM03G15800, OGLUM08G09030, OGLUM02G05850, OGLUM09G09270, OGLUM06G29440, OGLUM04G02520, OGLUM03G33630, OGLUM03G39480, OGLUM05G22220, OGLUM05G20830, OGLUM11G11630, OGLUM03G33430, OGLUM05G20190,
OGLUM07G21490, OGLUM03G17570, OGLUM05G19980, OGLUM09G20050, OGLUM12G15710, OGLUM01G32480, EPlOGLuG00000001887, OGLUM04G07570, OGLUM06G06380, OGLUM06G12890, OGLUM05G15000, OGLUM04G02340, OGLUM07G05730, OGLUM02G32570, OGLUM06G14290, OGLUM07G01660, OGLUM06G01230, OGLUM12G09480, OGLUM05G16980, OGLUM06G11040, OGLUM03G09900, OGLUM09G07590, OGLUM11G03210, OGLUM08G00950, OGLUM05G26140,
OGLUM03G25500, OGLUM02G10000, OGLUM10G14950, OGLUM04G28890, OGLUM02G25800, OGLUM01G01120, OGLUM04G18170, OGLUM02G27500, OGLUM01G47580, OGLUM08G11330, OGLUM02G18330, OGLUM11G09980, OGLUM12G14260, EPlOGLuG00000002650, OGLUM01G46220, EPlOGLuG00000002970, OGLUM07G24470, OGLUM12G20700, OGLUM10G12400, OGLUM01G43680, OGLUM11G03150, OGLUM02G32580, OGLUM02G27290, OGLUM07G00310, OGLUM03G41390,
OGLUM01G04220, OGLUM01G06860, OGLUM08G04690, OGLUM04G18500, OGLUM11G06030, OGLUM01G02460, OGLUM06G29470, OGLUM05G21090, OGLUM01G22770, OGLUM01G36280, OGLUM05G04920, OGLUM01G18060, OGLUM04G28880, OGLUM01G46090, OGLUM05G26980, OGLUM10G10030, OGLUM04G30600, OGLUM06G27830, OGLUM03G38460, OGLUM08G11300, OGLUM03G23250, OGLUM11G17090, OGLUM09G04370, OGLUM08G19860, OGLUM02G34150,
OGLUM04G29160, OGLUM03G11000, OGLUM05G27720, OGLUM02G20150, OGLUM05G21300, OGLUM03G08260, OGLUM10G08690, OGLUM09G01610, OGLUM03G18330, OGLUM09G17560, OGLUM01G42730, OGLUM02G19600, OGLUM08G07890, OGLUM01G10270, OGLUM10G02800, OGLUM01G12120, OGLUM08G22270, OGLUM06G06230, OGLUM08G03570, OGLUM07G02800, EPlOGLuG00000000415, OGLUM03G13180, EPlOGLuG00000001630, OGLUM11G11330, OGLUM08G18830,
OGLUM01G30050, OGLUM06G27490, OGLUM03G36350, OGLUM05G10850, OGLUM04G11200, OGLUM11G01860, OGLUM01G08490, OGLUM04G15520, OGLUM05G08750, OGLUM02G18340, OGLUM09G17010, OGLUM12G17740, OGLUM03G36090, OGLUM01G00530, OGLUM01G27340, EPlOGLuG00000000117, OGLUM05G15750, OGLUM11G12960, OGLUM09G03260, OGLUM08G11900, OGLUM05G00430, OGLUM05G23890, OGLUM07G12550, EPlOGLuG00000000783, OGLUM02G30630,
OGLUM06G04570, OGLUM02G07010, OGLUM10G03770, OGLUM07G12460, OGLUM03G27680, OGLUM09G12980, OGLUM08G02220, OGLUM11G01840, OGLUM06G14310, OGLUM01G05300, OGLUM01G12100, OGLUM04G00450, OGLUM03G01000, OGLUM10G04970, OGLUM03G21020, OGLUM02G03060, OGLUM04G22630, OGLUM08G16880, OGLUM11G12670, OGLUM02G37410, OGLUM01G24810, OGLUM04G10820, OGLUM08G22760, OGLUM01G26270, OGLUM02G35810,
OGLUM03G03270, OGLUM12G05880, OGLUM07G03030, OGLUM05G12010, OGLUM05G08260, OGLUM02G29530, OGLUM06G22910, OGLUM04G13500, OGLUM10G02260, OGLUM07G24840, OGLUM04G10590, OGLUM05G06030, OGLUM05G06680, OGLUM09G00180, OGLUM01G18950, OGLUM06G27130, OGLUM02G24310, OGLUM03G39200, OGLUM04G18730, OGLUM05G22320, OGLUM03G10380, OGLUM02G04730, OGLUM03G14890, OGLUM09G17160, OGLUM04G21710,
OGLUM04G07640, OGLUM04G02380, OGLUM03G14790, OGLUM04G28650, OGLUM05G05430, OGLUM05G21710, OGLUM01G34630, OGLUM08G02010, OGLUM03G35590, OGLUM01G25500, OGLUM07G08030, OGLUM01G03050, OGLUM06G22150, OGLUM03G41500, OGLUM03G32550, OGLUM07G02760, OGLUM01G45840, OGLUM01G18680, OGLUM07G01800, OGLUM07G01360, OGLUM03G30180, OGLUM08G02890, OGLUM06G05000, OGLUM05G28880, OGLUM11G16930,
OGLUM02G06940, OGLUM04G09690, OGLUM10G14090, OGLUM12G20270, OGLUM01G11620, OGLUM05G13890, OGLUM01G11940, OGLUM09G10750, OGLUM01G10820, OGLUM08G16990, OGLUM06G26060, OGLUM11G06750, OGLUM02G01050, OGLUM03G21140, OGLUM04G17620, OGLUM07G00230, OGLUM07G21520, OGLUM07G19210, OGLUM02G31540, OGLUM08G15930, OGLUM12G05230, OGLUM11G01070, OGLUM07G04150, OGLUM03G38350, OGLUM02G02110,
OGLUM07G00630, OGLUM07G22920, OGLUM04G12610, OGLUM05G14630, OGLUM02G35450, OGLUM04G04780, OGLUM04G17080, OGLUM02G03280, OGLUM09G10840, OGLUM01G35500, OGLUM01G15520, OGLUM02G16000, OGLUM04G06790, OGLUM12G14630, OGLUM08G03650, OGLUM01G04430, OGLUM03G02030, OGLUM04G17010, OGLUM01G11730, OGLUM10G11430, OGLUM09G03200, OGLUM01G34640, OGLUM07G16770, OGLUM02G08050, OGLUM03G25240,
OGLUM07G17180, OGLUM02G12000, OGLUM05G06670, OGLUM04G22120, OGLUM02G28160, OGLUM04G30080, OGLUM09G16550, OGLUM03G39880, OGLUM08G10430, OGLUM06G06700, OGLUM11G18170, OGLUM04G08680, OGLUM04G06670, OGLUM04G03740, OGLUM07G24570, OGLUM08G23990, OGLUM06G09960, OGLUM10G00980, OGLUM11G02680, OGLUM05G09180, OGLUM12G01500, OGLUM06G11290, OGLUM07G05860, OGLUM03G18280, OGLUM03G34560,
OGLUM12G06690, OGLUM03G30430, OGLUM05G17190, OGLUM03G39520, OGLUM06G05010, OGLUM01G44820, OGLUM11G12920, EPlOGLuG00000001356, OGLUM05G05500, OGLUM05G26840, OGLUM02G08090, OGLUM01G40720, OGLUM11G22110, OGLUM08G08000, OGLUM01G12310, OGLUM03G14280, OGLUM06G11180, OGLUM05G13880, OGLUM08G13690, OGLUM03G06080, OGLUM09G18040, OGLUM03G39140, OGLUM01G00480, OGLUM03G07350, OGLUM10G02590,
OGLUM05G09090, OGLUM12G12470, OGLUM05G29710, OGLUM03G13250, OGLUM11G18590, OGLUM12G20330, OGLUM05G14350, OGLUM02G16030, OGLUM03G36690, OGLUM01G48620, OGLUM11G08210, OGLUM04G15740, OGLUM02G01080, OGLUM10G09550, OGLUM11G20470, OGLUM04G28960, OGLUM04G11180, OGLUM09G14440, OGLUM12G02060, OGLUM10G19300, OGLUM02G30340, OGLUM07G13360, OGLUM01G29190, OGLUM04G12170, OGLUM01G03850,
OGLUM06G03880, OGLUM06G29720, OGLUM01G31550, OGLUM07G19370, OGLUM10G17080, OGLUM04G04250, OGLUM08G08940, OGLUM01G01730, OGLUM11G15330, OGLUM12G02200, OGLUM07G03080, OGLUM06G23040, OGLUM07G15590, OGLUM05G21450, OGLUM06G19610, OGLUM06G21610, OGLUM02G05360, OGLUM03G02770, OGLUM01G05790, OGLUM12G12670, OGLUM06G26510, OGLUM05G05940, OGLUM03G41110, OGLUM08G25500, OGLUM04G04740,
OGLUM07G24340, OGLUM06G29130, OGLUM01G49420, OGLUM07G22840, OGLUM06G28730, OGLUM04G21380, OGLUM04G09680, OGLUM06G27350, OGLUM04G01560, OGLUM12G05500, OGLUM09G06460, OGLUM08G04100, OGLUM05G07090, OGLUM09G17090, OGLUM08G15540, OGLUM02G26490, OGLUM11G08100, OGLUM04G29180, OGLUM03G36380, OGLUM10G15690, OGLUM11G12580, OGLUM06G19490, OGLUM01G17400, OGLUM02G27750, OGLUM10G07810,
OGLUM09G00430, OGLUM02G37830, OGLUM06G05820, OGLUM06G16840, OGLUM06G18310, OGLUM10G18780, OGLUM02G13360, OGLUM04G03450, OGLUM08G17390, OGLUM01G47810, OGLUM09G00510, OGLUM05G10480, OGLUM10G14920, OGLUM04G30270, OGLUM05G00490, OGLUM09G21270, OGLUM07G03070, OGLUM03G40650, OGLUM12G21060, OGLUM08G03450, OGLUM01G43030, OGLUM02G03420, OGLUM02G08600, OGLUM10G09350, OGLUM09G18300,
OGLUM03G37510, OGLUM03G29510, OGLUM04G13100, OGLUM06G10360, OGLUM05G02770, OGLUM10G13440, OGLUM07G00210, OGLUM03G22440, OGLUM08G25190, OGLUM02G26160, OGLUM03G26940, OGLUM07G08110, OGLUM06G02830, OGLUM04G08040, OGLUM03G11550, OGLUM08G06550, OGLUM01G35790, OGLUM03G25280, OGLUM03G10930, OGLUM10G00960, EPlOGLuG00000002336, OGLUM08G13770, OGLUM03G25410, OGLUM03G00680, OGLUM02G39740,
OGLUM05G16590, OGLUM09G02730, OGLUM06G01730, OGLUM01G15500, OGLUM03G11280, OGLUM11G04560, OGLUM12G06580, OGLUM05G28200, OGLUM08G21360, OGLUM07G25290, OGLUM05G16340, OGLUM02G00760, OGLUM01G22370, OGLUM07G07810, OGLUM08G10680, OGLUM02G15940, OGLUM11G04580, OGLUM12G20340, OGLUM08G25320, OGLUM09G09400, OGLUM09G01280, OGLUM01G25960, OGLUM05G25730, OGLUM02G33610, OGLUM10G13370,
OGLUM07G10510, OGLUM03G13380, OGLUM12G19810, OGLUM01G20730, OGLUM11G04910, OGLUM05G16300, OGLUM04G07760, OGLUM12G14350, OGLUM10G12870, OGLUM11G10730, OGLUM02G23400, OGLUM11G01950, OGLUM01G24400, OGLUM09G20860, OGLUM04G03490, OGLUM04G19320, OGLUM01G37940, OGLUM06G16960, OGLUM10G00910, OGLUM12G06100, OGLUM03G31370, OGLUM04G00100, OGLUM11G18710, OGLUM04G01330, OGLUM03G14140,
OGLUM06G22390, OGLUM02G05440, OGLUM05G21360, OGLUM02G05920, OGLUM06G29770, OGLUM11G11760, OGLUM05G06890, OGLUM02G20530, OGLUM01G29990, OGLUM02G08560, OGLUM01G49870, OGLUM07G03280, OGLUM09G17780, OGLUM01G16180, OGLUM04G04010, OGLUM11G14540, OGLUM11G07710, OGLUM02G32390, OGLUM08G15220, OGLUM09G01790, OGLUM06G08500, OGLUM12G08630, OGLUM12G11920, OGLUM06G12450, OGLUM09G14770,
OGLUM02G07800, OGLUM03G29340, OGLUM03G22450, OGLUM07G05790, OGLUM12G18400, OGLUM08G17790, OGLUM07G18800, OGLUM11G20840, OGLUM05G25670, OGLUM02G01040, OGLUM07G22750, OGLUM12G05350, OGLUM03G37410, OGLUM01G28550, OGLUM01G36890, OGLUM06G26120, OGLUM02G01940, OGLUM01G07230, OGLUM04G04450, OGLUM11G04080, OGLUM09G12360, OGLUM10G11170, OGLUM09G05730, OGLUM09G05000, OGLUM09G14470,
OGLUM05G09970, OGLUM04G05590, OGLUM06G06020, OGLUM01G07630, OGLUM10G04600, OGLUM10G08990, OGLUM07G15490, OGLUM01G42100, OGLUM01G39880, OGLUM05G04330, OGLUM05G14240, OGLUM10G11390, OGLUM12G07330, OGLUM07G20300, OGLUM03G28380, OGLUM05G23830, OGLUM06G22310, OGLUM12G21020, OGLUM08G07870, OGLUM07G18720, OGLUM03G09550, OGLUM11G00800, OGLUM08G07250, OGLUM11G17060, OGLUM09G20260,
OGLUM01G03300, OGLUM11G20070, OGLUM01G12550, OGLUM10G13970, OGLUM04G24370, OGLUM03G08200, OGLUM12G14000, EPlOGLuG00000000369, OGLUM06G02960, OGLUM07G08950, OGLUM02G07690, OGLUM07G21660, OGLUM03G01710, OGLUM06G22730, OGLUM06G08320, OGLUM07G17490, OGLUM11G08350, OGLUM06G13910, OGLUM04G26890, OGLUM07G07080, OGLUM02G23280, OGLUM03G33800, OGLUM07G00720, OGLUM01G26610, OGLUM08G09520,
OGLUM03G17780, OGLUM02G08970, OGLUM06G08380, OGLUM11G08710, OGLUM03G41730, OGLUM10G09220, OGLUM04G19330, OGLUM09G18480, OGLUM03G17460, OGLUM05G15040, OGLUM03G03380, OGLUM05G21000, OGLUM01G07740, OGLUM01G50020, OGLUM07G09990, OGLUM08G15710, OGLUM10G03230, OGLUM09G04520, OGLUM11G02500, OGLUM05G15400, OGLUM09G18570, OGLUM10G15890, OGLUM01G29470, OGLUM04G04380, OGLUM12G12870,
OGLUM06G09500, OGLUM04G18870, OGLUM04G04480, OGLUM03G36280, OGLUM03G15070, OGLUM06G29800, OGLUM03G39980, OGLUM02G18390, OGLUM12G05150, OGLUM08G25240, OGLUM06G06950, OGLUM07G21530, OGLUM07G07340, OGLUM02G25030, OGLUM05G16960, OGLUM03G29190, OGLUM07G01840, OGLUM11G03610, OGLUM12G17280, OGLUM06G07710, OGLUM02G01350, OGLUM09G05190, OGLUM06G07390, OGLUM04G27270, OGLUM10G14320,
OGLUM08G19770, OGLUM06G25490, OGLUM05G29620, OGLUM05G03170, OGLUM03G40790, OGLUM02G38250, OGLUM09G16150, OGLUM01G32870, OGLUM01G30230, EPlOGLuG00000000539, OGLUM06G11680, OGLUM01G35300, OGLUM03G37660, OGLUM08G10050, OGLUM09G20640, OGLUM01G46500, OGLUM06G23070, OGLUM07G26990, OGLUM12G05670, OGLUM03G26390, EPlOGLuG00000000403, OGLUM09G08610, OGLUM12G16450, OGLUM03G40950, OGLUM12G18750,
OGLUM01G17490, OGLUM03G37800, OGLUM09G13870, OGLUM04G19080, OGLUM04G25410, OGLUM08G01610, OGLUM04G27770, OGLUM07G18430, OGLUM01G33280, OGLUM03G12710, OGLUM05G20510, OGLUM03G03010, OGLUM07G03090, OGLUM03G34800, OGLUM12G06310, OGLUM06G07190, OGLUM04G13740, OGLUM10G19530, OGLUM01G32550, OGLUM04G26580, OGLUM11G03060, OGLUM05G27820, OGLUM10G15350, OGLUM03G36540, OGLUM05G15420,
OGLUM03G40500, OGLUM03G11910, OGLUM10G19450, OGLUM07G06480, OGLUM01G09210, OGLUM02G32710, OGLUM12G07320, OGLUM04G30410, OGLUM10G08900, OGLUM03G19720, OGLUM03G24140, OGLUM03G29910, OGLUM06G07690, OGLUM03G31030, OGLUM01G29440, OGLUM10G02410, OGLUM02G35830, OGLUM10G09830, OGLUM08G10870, OGLUM05G20300, OGLUM02G37570, OGLUM07G26970, OGLUM06G29620, OGLUM04G24420, OGLUM04G29040,
OGLUM01G31460, OGLUM01G42510, OGLUM12G20220, OGLUM09G10520, OGLUM03G31220, OGLUM09G10530, OGLUM08G19580, OGLUM05G29420, OGLUM10G04210, OGLUM06G18830, EPlOGLuG00000003044, OGLUM04G09090, OGLUM11G05230, OGLUM06G28960, OGLUM11G02790, OGLUM08G06810, OGLUM06G17280, OGLUM02G10060, OGLUM05G14130, OGLUM04G18660, OGLUM03G04780, OGLUM01G01480, OGLUM02G23220, OGLUM06G23400, OGLUM08G07720,
OGLUM04G19090, OGLUM07G13840, OGLUM04G12730, OGLUM08G08980, OGLUM03G29500, OGLUM11G12570, OGLUM10G10370, OGLUM05G12060, OGLUM11G12480, OGLUM01G13950, OGLUM06G03450, OGLUM11G03440, OGLUM07G25400, OGLUM01G36020, OGLUM03G17650, OGLUM07G13380, OGLUM02G10930, OGLUM03G29160, OGLUM05G15440, OGLUM05G14460, OGLUM03G37440, OGLUM10G02580, OGLUM10G15180, OGLUM07G18710, OGLUM01G10030,
OGLUM02G35550, OGLUM02G17110, OGLUM05G25720, OGLUM06G23080, OGLUM02G03330, OGLUM05G15900, OGLUM04G15290, OGLUM11G05630, OGLUM11G14790, OGLUM05G18450, OGLUM01G15460, OGLUM03G25620, OGLUM02G24540, OGLUM05G26370, OGLUM04G08770, OGLUM09G20320, OGLUM11G05810, OGLUM11G17830, OGLUM03G09190, OGLUM11G09310, OGLUM04G16140, OGLUM07G21830, OGLUM03G14000, OGLUM12G01860, EPlOGLuG00000001705,
OGLUM01G12110, OGLUM07G01500, OGLUM01G23990, OGLUM06G11410, OGLUM07G00950, OGLUM08G15550, OGLUM08G09580, OGLUM07G05350, OGLUM02G28860, OGLUM07G00770, OGLUM07G16010, OGLUM11G05290, OGLUM07G03700, OGLUM07G03250, OGLUM03G36030, OGLUM06G03970, OGLUM06G06660, OGLUM02G19150, OGLUM12G19450, OGLUM05G27380, OGLUM07G11870, OGLUM08G15090, OGLUM07G22860, OGLUM11G20280, OGLUM07G19750
